Organism: Mus musculus (translated from human by orthology)
Evidence: text mining, prediction, high-throughput screens or automatic expansion of pathway diagrams; not curated as such by hand

Text-mined or predicted regulation:
Transcription factors without a cited paper, each regulates transcription of [this gene product]: Cbx2, Pcgf2 [ReMap, DoRothEA confidence D]; Ctcf, E2f1, Egr1, Esr1, Mitf, Tfap2c [PAZAR, DoRothEA confidence D]

Target: Klf14
Identifier: Q19A41
Protein name: Krueppel-like factor 14